MapMan bin: Chromatin organisation > DNA methylation > RNA-directed DNA methylation (RdDM) pathway > downstream SUVH-DNAJ methylation reader complex > methylated DNA binding component SUVH1/3
Species: Citrus clementina
Database: MapMan bin assignment (PLAZA 5.0)
Identifier: 12.5.1.16.1
Parent bin: Chromatin organisation > DNA methylation > RNA-directed DNA methylation (RdDM) pathway > downstream SUVH-DNAJ methylation reader complex

Genes assigned to this bin (2):
- LOC18039892 (histone-lysine N-methyltransferase, H3 lysine-9 specific SUVH1)
- LOC18041889 (histone-lysine N-methyltransferase, H3 lysine-9 specific SUVH1)
